Alanine, aspartate and glutamate metabolism - Serratia odorifera
KEGG pathway sof00250
Organism: Serratia odorifera (Prokaryotes > Bacteria > Enterobacteria > Serratia)
Genes are placed on KEGG's reference pathway by orthology. The organism may not use every step.
Class: Metabolism > Amino acid metabolism

GABA (gamma-Aminobutyrate) shunt (module M00027, partly present)
1. L-Glutamate => 4-Aminobutanoate. Reaction R00261. No gene is listed for this step.
2. 4-Aminobutanoate <=> Succinate semialdehyde. 4-Aminobutanoate + 2-Oxoglutarate <=> Succinate semialdehyde + L-Glutamate (R01648, EC 2.6.1.19). Catalysed by 4-aminobutyrate aminotransferase: puuE_2 (NCTC11214_02368); 4-aminobutyrate aminotransferase / (S)-3-amino-2-methylpropionate transaminase / 5-aminovalerate transaminase: gabT (NCTC11214_04466).
3. Succinate semialdehyde => Succinate. Succinate semialdehyde + NAD+ + H2O <=> Succinate + NADH + H+ (R00713, EC 1.2.1.16). Catalysed by succinate-semialdehyde dehydrogenase / glutarate-semialdehyde dehydrogenase: gabD_1 (NCTC11214_02280), gabD_2 (NCTC11214_02369), gabD_3 (NCTC11214_04374), gabD_4 (NCTC11214_04375), gabD_5 (NCTC11214_04453), sad (NCTC11214_05554). Alternatively: Succinate semialdehyde + NADP+ + H2O <=> Succinate + NADPH + H+ (R00714, EC 1.2.1.16, 1.2.1.79). Catalysed by succinate-semialdehyde dehydrogenase / glutarate-semialdehyde dehydrogenase: gabD_1, gabD_2, gabD_3, gabD_4, gabD_5, sad.

Further reactions
* L-Glutamate <=> Ammonia + 2-Oxoglutarate. L-Glutamate + NADP+ + H2O <=> 2-Oxoglutarate + Ammonia + NADPH + H+ (R00248, EC 1.4.1.13, 1.4.1.4). Catalysed by glutamate dehydrogenase (NADP+): gdhA (NCTC11214_01438); glutamate synthase (NADPH) large chain: gltB_1 (NCTC11214_02327); glutamate synthase (NADPH) small chain: gltD (NCTC11214_02326).
* L-Glutamine + 2-Oxoglutarate => L-Glutamate. 2 L-Glutamate + NADP+ <=> L-Glutamine + 2-Oxoglutarate + NADPH + H+ (R00114, EC 1.4.1.13). Catalysed by glutamate synthase (NADPH) large chain: gltB_1; glutamate synthase (NADPH) small chain: gltD.
* L-Glutamate => L-Glutamine. ATP + L-Glutamate + Ammonia <=> ADP + Orthophosphate + L-Glutamine (R00253, EC 6.3.1.2). Catalysed by glutamine synthetase: puuA_1 (NCTC11214_00965), glnA (NCTC11214_01676).
* L-Glutamine => Ammonia + L-Glutamate. L-Glutamine + H2O <=> L-Glutamate + Ammonia (R00256, EC 3.5.1.2, 6.3.5.5). Catalysed by glutaminase: glsA (NCTC11214_02573); carbamoyl-phosphate synthase large subunit: carB_1 (NCTC11214_00822), carB_2 (NCTC11214_00823); carbamoyl-phosphate synthase small subunit: carA (NCTC11214_00824).
* L-Glutamine => Carbamoyl phosphate. 2 ATP + L-Glutamine + HCO3- + H2O <=> 2 ADP + Orthophosphate + L-Glutamate + Carbamoyl phosphate (R00575, EC 6.3.5.5). Catalysed by carbamoyl-phosphate synthase large subunit: carB_1, carB_2; carbamoyl-phosphate synthase small subunit: carA.
* 2-Oxoglutaramate => 2-Oxoglutarate. 2-Oxoglutaramate + H2O <=> 2-Oxoglutarate + Ammonia (R00269, EC 3.5.1.3). Catalysed by omega-amidase: ramA (NCTC11214_00561).
* L-Glutamine => D-Glucosamine 6-phosphate. L-Glutamine + D-Fructose 6-phosphate <=> L-Glutamate + D-Glucosamine 6-phosphate (R00768, EC 2.6.1.16). Catalysed by glutamine---fructose-6-phosphate transaminase (isomerizing): glmS (NCTC11214_01725).
* L-Glutamine => 5-Phosphoribosylamine. 5-Phosphoribosylamine + Diphosphate + L-Glutamate <=> L-Glutamine + 5-Phospho-alpha-D-ribose 1-diphosphate + H2O (R01072, EC 2.4.2.14). Catalysed by amidophosphoribosyltransferase: purF_1 (NCTC11214_03342), purF_2 (NCTC11214_03343).
* (S)-1-Pyrroline-5-carboxylate <=> L-Glutamate. (S)-1-Pyrroline-5-carboxylate + NAD+ + 2 H2O <=> L-Glutamate + NADH + H+ (R00707, EC 1.2.1.88). Catalysed by RHH-type transcriptional regulator, proline utilization regulon repressor / proline dehydrogenase / delta 1-pyrroline-5-carboxylate dehydrogenase: putA_1 (NCTC11214_03877).
* (S)-1-Pyrroline-5-carboxylate <=> L-Glutamate. (S)-1-Pyrroline-5-carboxylate + NADP+ + 2 H2O <=> L-Glutamate + NADPH + H+ (R00708, EC 1.2.1.88). Catalysed by RHH-type transcriptional regulator, proline utilization regulon repressor / proline dehydrogenase / delta 1-pyrroline-5-carboxylate dehydrogenase: putA_1.
* L-Alanine <=> Pyruvate. L-Alanine + 2-Oxoglutarate <=> Pyruvate + L-Glutamate (R00258, EC 2.6.1.2). Catalysed by alanine-synthesizing transaminase: NCTC11214_03367.
* 2-Oxosuccinamate => Oxaloacetate. 2-Oxosuccinamate + H2O <=> Oxaloacetate + Ammonia (R00348, EC 3.5.1.3). Catalysed by omega-amidase: ramA.
* L-Aspartate <=> Oxaloacetate. L-Aspartate + 2-Oxoglutarate <=> Oxaloacetate + L-Glutamate (R00355, EC 2.6.1.1). Catalysed by aspartate aminotransferase: ybdL_3 (NCTC11214_05546); aspartate aminotransferase: aspC_3 (NCTC11214_05095).
* L-Aspartate => Oxaloacetate. L-Aspartate + H2O + Oxygen <=> Oxaloacetate + Ammonia + Hydrogen peroxide (R00357, EC 1.4.3.16). Catalysed by L-aspartate oxidase: nadB (NCTC11214_02985).
* L-Aspartate => L-Asparagine. ATP + L-Aspartate + Ammonia <=> AMP + Diphosphate + L-Asparagine (R00483, EC 6.3.1.1). Catalysed by aspartate--ammonia ligase: asnA (NCTC11214_01709).
* L-Asparagine => L-Aspartate. L-Asparagine + H2O <=> L-Aspartate + Ammonia (R00485, EC 3.5.1.1). Catalysed by L-asparaginase: ansA (NCTC11214_04157), ansB (NCTC11214_05125); L-asparaginase / beta-aspartyl-peptidase: iaaA (NCTC11214_05382).
* L-Aspartate => Fumarate. L-Aspartate <=> Fumarate + Ammonia (R00490, EC 4.3.1.1). Catalysed by aspartate ammonia-lyase: aspA (NCTC11214_01202).
* L-Aspartate <=> L-Asparagine. ATP + L-Aspartate + L-Glutamine + H2O <=> AMP + Diphosphate + L-Asparagine + L-Glutamate (R00578, EC 6.3.5.4). Catalysed by asparagine synthase (glutamine-hydrolysing): asnB_2 (NCTC11214_05704).
* L-Aspartate => N6-(1,2-Dicarboxyethyl)-AMP. GTP + IMP + L-Aspartate <=> GDP + Orthophosphate + N6-(1,2-Dicarboxyethyl)-AMP (R01135, EC 6.3.4.4). Catalysed by adenylosuccinate synthase: purA (NCTC11214_01168).
* N6-(1,2-Dicarboxyethyl)-AMP => Fumarate. N6-(1,2-Dicarboxyethyl)-AMP <=> Fumarate + AMP (R01083, EC 4.3.2.2). Catalysed by adenylosuccinate lyase: purB (NCTC11214_04865).
* L-Aspartate => N-Carbamoyl-L-aspartate. Carbamoyl phosphate + L-Aspartate <=> Orthophosphate + N-Carbamoyl-L-aspartate (R01397, EC 2.1.3.2). Catalysed by aspartate carbamoyltransferase catalytic subunit: pyrB (NCTC11214_01053); aspartate carbamoyltransferase regulatory subunit: pyrI (NCTC11214_01054).
* L-Aspartate => N-(L-Arginino)succinate. ATP + L-Citrulline + L-Aspartate <=> AMP + Diphosphate + N-(L-Arginino)succinate (R01954, EC 6.3.4.5). Catalysed by argininosuccinate synthase: argG (NCTC11214_01514).
* N-(L-Arginino)succinate => Fumarate. N-(L-Arginino)succinate <=> Fumarate + L-Arginine (R01086, EC 4.3.2.1). Catalysed by argininosuccinate lyase: argH_1 (NCTC11214_01512).
